Organism: Brassica napus
Source: PlantRegMap
Method: promoter motif matches that lie in conserved elements or pass the FunTFBS conservation filter

Targets with a functional binding site (FunTFBS) (121):
BnaA05g34940D, BnaC03g42070D, BnaA01g29770D, BnaA01g27770D, BnaCnng11860D, BnaA09g02470D, BnaC06g34680D, BnaC05g44150D, BnaAnng17960D, BnaC05g40310D, BnaA05g03450D, BnaCnng49790D, BnaC07g48130D, BNAA09G04440D, BnaA02g29620D, BnaA10g16560D, BnaCnng13380D, BnaA05g03000D, BnaA01g36400D, BnaA04g02430D, BnaA06g20320D, BnaA07g17280D, BnaC03g67900D, BnaAnng02740D, BnaA03g31310D,
BnaAnng22850D, BnaCnng22470D, BnaC03g36690D, BnaC04g46210D, BnaA02g08950D, BnaC05g20690D, BnaC08g36400D, BnaC08g25160D, BNAC08G01300D, BnaA03g38070D, BnaC04g31750D, BnaC09g36180D, BnaA02g29630D, BnaA06g19180D, BnaA03g33960D, BnaA02g04350D, BnaC04g00750D, BnaA01g30070D, BnaA04g18600D, BnaC08g28320D, BnaAnng07530D, BnaA04g18240D, BnaAnng16550D, BnaAnng02320D, BnaA01g04390D,
BnaA03g30230D, BnaA08g14070D, BnaA04g18590D, BnaC09g44650D, BnaAnng06490D, BnaUnng03920D, BnaA02g36310D, BnaA03g43070D, BnaC04g26350D, BnaC07g20570D, BnaA06g16200D, BnaA05g25120D, BnaC03g36680D, BnaA06g15140D, BNAA05G19640D, BnaAnng40850D, BnaA06g08620D, BnaC08g49280D, BnaA06g27510D, BnaC03g10230D, BnaA03g30410D, BnaC07g25490D, BnaCnng10780D, BnaAnng22590D, BnaC05g08540D,
BnaA04g09530D, BNAC06G32910D, BnaA09g24710D, BnaC09g53580D, BnaC03g05440D, BnaA09g36710D, BnaCnng07450D, BnaAnng31650D, BnaA06g35190D, BnaC05g28290D, BnaA08g25430D, BnaC09g44030D, BnaC08g29090D, BNAA07G37450D, BnaAnng16720D, BnaC02g06610D, BnaA10g06480D, BnaC03g18160D, BnaC05g40200D, BnaA09g48140D, BnaC03g08250D, BnaCnng61920D, BnaC01g17640D, BnaCnng49340D, BnaC01g31920D,
BnaAnng25220D, BnaC08g18540D, BnaC03g10340D, BnaCnng39500D, BnaA03g05020D, BnaC02g18330D, BnaA04g17410D, BnaA09g19770D, BnaA01g32320D, BnaC05g00950D, BnaC02g08870D, BnaC05g02770D, BnaC04g24160D, BnaC09g05270D, BnaA08g19370D, BnaC03g10130D, BnaC02g29020D, BnaA08g28290D, BnaC09g17390D, BnaC03g17520D, BnaA01g25000D

Regulon: BnaC08g25160D targets
